# beta-Alanine metabolism - Perca flavescens (yellow perch)
KEGG pathway pflv00410
Organism: Perca flavescens (yellow perch) (Eukaryotes > Animals > Fishes > other Teleostei)
The steps and any description are KEGG's general ones. This genome's genes are matched to them by orthology.
Class: Metabolism > Metabolism of other amino acids

Pyrimidine degradation, uracil => beta-alanine, thymine => 3-aminoisobutanoate (module M00046, complete in this genome):
(1) Uracil <=> 5,6-Dihydrouracil. 5,6-Dihydrouracil + NADP+ <=> Uracil + NADPH + H+ (R00978, EC 1.3.1.2). Catalysed by dihydropyrimidine dehydrogenase (NADP+): dpydb (114565059).
(2) 5,6-Dihydrouracil <=> 3-Ureidopropionate. 5,6-Dihydrouracil + H2O <=> 3-Ureidopropionate (R02269, EC 3.5.2.2). Catalysed by dihydropyrimidinase: dpys (114557111).
(3) 3-Ureidopropionate <=> beta-Alanine. 3-Ureidopropionate + H2O <=> beta-Alanine + CO2 + Ammonia (R00905, EC 3.5.1.6). Catalysed by beta-ureidopropionase: upb1 (114555972).
(4) New starting compound: Thymine => (R)-5,6-Dihydrothymine. (R)-5,6-Dihydrothymine + NADP+ <=> Thymine + NADPH + H+ (R01415, EC 1.3.1.2). Catalysed by dihydropyrimidine dehydrogenase (NADP+): dpydb.
(5) (R)-5,6-Dihydrothymine => (R)-3-Ureidoisobutyrate. (R)-5,6-Dihydrothymine + H2O <=> (R)-3-Ureidoisobutyrate (R03055, EC 3.5.2.2). Catalysed by dihydropyrimidinase: dpys.
(6) (R)-3-Ureidoisobutyrate => (R)-3-Amino-2-methylpropanoate. (R)-3-Ureidoisobutyrate + H2O <=> (R)-3-Amino-2-methylpropanoate + CO2 + Ammonia (R04666, EC 3.5.1.6). Catalysed by beta-ureidopropionase: upb1.

Malonate semialdehyde pathway, propanoyl-CoA => acetyl-CoA (module M00013, partly present):
(1) Propanoyl-CoA <=> Propenoyl-CoA. Electron-transferring flavoprotein + Propanoyl-CoA <=> Reduced electron-transferring flavoprotein + Propenoyl-CoA (R04432, EC 1.3.8.1). Catalysed by butyryl-CoA dehydrogenase: acads (114571040). Alternatively: Propanoyl-CoA + Oxygen <=> Propenoyl-CoA + Hydrogen peroxide (R12356, EC 1.3.3.6). Catalysed by acyl-CoA oxidase: 114545697, 114545823, acox1 (114565083).
(2) Propenoyl-CoA <=> 3-Hydroxypropionyl-CoA. 3-Hydroxypropionyl-CoA <=> Propenoyl-CoA + H2O (R03045, EC 4.2.1.17). Catalysed by enoyl-CoA hydratase: echs1 (114572132); enoyl-CoA hydratase / 3-hydroxyacyl-CoA dehydrogenase / 3,2-trans-enoyl-CoA isomerase: ehhadh (114563758); enoyl-CoA hydratase / long-chain 3-hydroxyacyl-CoA dehydrogenase: hadhab (114547202), hadhaa (114573387).
(3) 3-Hydroxypropionyl-CoA <=> 3-Hydroxypropanoate. 3-Hydroxypropanoate + CoA <=> 3-Hydroxypropionyl-CoA + H2O (R03158, EC 3.1.2.4). Catalysed by 3-hydroxyisobutyryl-CoA hydrolase: hibch (114564164).
(4) 3-Hydroxypropanoate <=> 3-Oxopropanoate. Reaction R01608. No gene is listed for this step.
(5) 3-Oxopropanoate => Acetyl-CoA. 3-Oxopropanoate + CoA + NAD+ <=> Acetyl-CoA + CO2 + NADH + H+ (R00705, EC 1.2.1.18, 1.2.1.27). Catalysed by malonate-semialdehyde dehydrogenase (acetylating) / methylmalonate-semialdehyde dehydrogenase: aldh6a1 (114546371), 114573074. Alternatively: 3-Oxopropanoate + CoA + NADP+ <=> Acetyl-CoA + CO2 + NADPH + H+ (R00706, EC 1.2.1.18). Catalysed by malonate-semialdehyde dehydrogenase (acetylating) / methylmalonate-semialdehyde dehydrogenase: aldh6a1, 114573074.

Further reactions:
* beta-Alanine <=> 3-Oxopropanoate. beta-Alanine + 2-Oxoglutarate <=> 3-Oxopropanoate + L-Glutamate (R00908, EC 2.6.1.19). Catalysed by 4-aminobutyrate aminotransferase / (S)-3-amino-2-methylpropionate transaminase: abat (114570139).
* Carnosine => beta-Alanine + L-Histidine. Carnosine + H2O <=> beta-Alanine + L-Histidine (R01166, EC 3.4.13.18). Catalysed by cytosolic nonspecific dipeptidase: 114546188, 114568612.
* L-Aspartate => beta-Alanine. L-Aspartate <=> beta-Alanine + CO2 (R00489, EC 4.1.1.11, 4.1.1.15). Catalysed by glutamate decarboxylase: gad3 (114564902), gad2 (114549192), gad1 (114563881), 114564971; sulfinoalanine decarboxylase / aspartate 1-decarboxylase: csad (114558803).
* Malonyl-CoA => Acetyl-CoA. Malonyl-CoA <=> Acetyl-CoA + CO2 (R00233, EC 4.1.1.9). Catalysed by malonyl-CoA decarboxylase: mlycd (114560321).
* Spermine => Spermidine + 3-Aminopropanal. Spermine + Oxygen + H2O <=> Spermidine + 3-Aminopropanal + Hydrogen peroxide (R09076, EC 1.5.3.16). Catalysed by spermine oxidase: smox (114546101).
* 3-Aminopropanal => beta-Alanine. 3-Aminopropanal + NAD+ + H2O <=> beta-Alanine + NADH + H+ (R00904, EC 1.2.1.3, 1.2.1.5). Catalysed by aldehyde dehydrogenase (NAD+): 114552712, 114553232, aldh3a2b (114567257), aldh16a1 (114569270), aldh2 (114556981); aldehyde dehydrogenase (NAD(P)+): aldh3b1 (114569914), aldh3b4 (114555764); aldehyde dehydrogenase family 9 member A1: aldh9a1b (114564803), 114567870; aldehyde dehydrogenase family 7 member A1: aldh7a1 (114561474).
* 4-Aminobutyraldehyde => 4-Aminobutanoate. 4-Aminobutyraldehyde + NAD+ + H2O <=> 4-Aminobutanoate + NADH + H+ (R02549, EC 1.2.1.3). Catalysed by aldehyde dehydrogenase (NAD+): 114552712, 114553232, aldh3a2b, aldh16a1, aldh2; aldehyde dehydrogenase family 9 member A1: aldh9a1b, 114567870; aldehyde dehydrogenase family 7 member A1: aldh7a1.
* 1,3-Diaminopropane => 3-Aminopropanal. 1,3-Diaminopropane + Oxygen + H2O <=> 3-Aminopropanal + Ammonia + Hydrogen peroxide (R03139, EC 1.4.3.21). Catalysed by primary-amine oxidase: aoc2 (114569587).

Compounds on the reference map, across all species:
Acetyl-CoA; L-Aspartate; Malonyl-CoA; beta-Alanine; Propanoyl-CoA; Uracil; L-Histidine; 3-Oxopropanoate; Spermidine; 4-Aminobutanoate; Malonate; Carnosine; 5,6-Dihydrouracil; 4-Aminobutyraldehyde; Spermine; Propynoate; Pantothenate; Propenoyl-CoA; 1,3-Diaminopropane; 3-Hydroxypropanoate; N-Acetyl-beta-alanine; beta-Alanyl-N(pi)-methyl-L-histidine; beta-Alanyl-CoA; 3-Ureidopropionate; D-4'-Phosphopantothenate; Quinolinate; beta-Alanyl-L-arginine; beta-Alanyl-L-lysine; 3-Aminopropanal; 3-Hydroxypropionyl-CoA; beta-Nitropropanoate; 3-Aminopropiononitrile

Modules complete in this genome:
* Pyrimidine degradation, uracil => beta-alanine, thymine => 3-aminoisobutanoate (M00046)

Related pathways:
* Fatty acid biosynthesis; Pyrimidine metabolism; Alanine, aspartate and glutamate metabolism; Arginine and proline metabolism; Propanoate metabolism; Pantothenate and CoA biosynthesis
